CMP-3-deoxy-D-manno-octulosonate biosynthesis in Paenimyroides marinum

Class: Nucleotide-sugar biosynthesis. Proteins placed by automatic annotation (unreviewed entries).

Sub-pathway: CMP-3-deoxy-D-manno-octulosonate from 3-deoxy-D-manno-octulosonate and CTP
Step 1 of 1: 3-deoxy-manno-octulosonate cytidylyltransferase (EC 2.7.7.38). Genes: kdsB (SAMN02927937_02774, A0A1H6MJT2)
  3-deoxy-alpha-D-manno-oct-2-ulosonate + CTP = CMP-3-deoxy-beta-D-manno-octulosonate + diphosphate [RHEA:23448]
